Path2Models BMID000000140310: Phenylalanine metabolism
Organism: Herpetosiphon aurantiacus (strain ATCC 23779 / DSM 785)
21 reactions and 34 genes.
The model assigns no subsystems; reactions are grouped by the KEGG pathway of their KEGG reaction, so a group may be only a fragment of its pathway. Arrows are two-way because the pipeline did not curate directions.

- CO(2) + (2-hydroxyphenyl)acetate <=> keto-phenylpyruvate + dioxygen in the intracellular. Phenylpyruvate:oxygen oxidoreductase (hydroxylating,decarboxylating) (EC 1.13.11.27), encoded by Haur_2764 or MetaCyc_GHYA_1917_MONOMER or MetaCyc_GHYA_2795_MONOMER.
- H2O + dioxygen + phenylethylamine <=> NH4(+) + hydrogen peroxide + phenylacetaldehyde in the intracellular. Phenethylamine:oxygen oxidoreductase (deaminating) (EC 1.4.3.21, 1.4.3.22, 1.4.3.4, 1.4.3.6), encoded by Haur_3112.
- H2O + NAD(+) + L-phenylalanine <=> H(+) + NADH(2-) + NH4(+) + keto-phenylpyruvate in the intracellular. L-phenylalanine:NAD+ oxidoreductase (deaminating) (EC 1.4.1.20, 1.4.1.9), encoded by Haur_3670 or Haur_4535.
- H(+) + NADH(2-) + dioxygen + (2E)-3-phenylprop-2-enoate <=> (2E)-3-(cis-5,6-dihydroxycyclohexa-1,3-dien-1-yl)prop-2-enoate + NAD(+) in the intracellular. trans-cinnamate,NADH:oxygen oxidoreductase (2,3-hydroxylating) (EC 1.14.12.19), encoded by Haur_0406.
- H(+) + NADH(2-) + 3-phenylpropionate + dioxygen <=> 3-(cis-5,6-dihydroxycyclohexa-1,3-dienyl)propanoate + NAD(+) in the intracellular. 3-phenylpropanoate,NADH:oxygen oxidoreductase (2,3-hydroxylating) (EC 1.14.12.19), encoded by Haur_0406.
- H(+) + NADH(2-) + 3-oxoadipyl-CoA(5-) <=> 3-hydroxyadipyl-CoA + NAD(+) in the intracellular. (S)-3-hydroxyacyl-CoA:NAD+ oxidoreductase (EC 1.1.1.157, 1.1.1.35), encoded by Haur_1203 or Haur_3968 or MetaCyc_GHYA_1225_MONOMER.
- H(+) + NADH(2-) + acetyl-CoA(4-) <=> CoA + acetaldehyde + NAD(+) in the intracellular. acetaldehyde:NAD+ oxidoreductase (CoA-acetylating) (EC 1.2.1.10), encoded by MetaCyc_GHYA_1181_MONOMER or MetaCyc_GHYA_2532_MONOMER or MetaCyc_GHYA_2552_MONOMER or MetaCyc_GHYA_3830_MONOMER or MetaCyc_GHYA_3836_MONOMER or MetaCyc_GHYA_3909_MONOMER.
- H(+) + NADH(2-) + phenylacetaldehyde <=> 2-phenylethanol + NAD(+) in the intracellular. Phenylethylalcohol:NAD+ oxidoreductase (EC 1.1.1.1, 1.1.1.90), encoded by MetaCyc_GHYA_341_MONOMER or MetaCyc_GHYA_726_MONOMER or MetaCyc_GHYA_1525_MONOMER or MetaCyc_GHYA_1526_MONOMER or MetaCyc_GHYA_1553_MONOMER or MetaCyc_GHYA_1753_MONOMER or MetaCyc_GHYA_2911_MONOMER or MetaCyc_GHYA_2983_MONOMER or MetaCyc_GHYA_3936_MONOMER or MetaCyc_GHYA_3947_MONOMER.
- H2O + dioxygen + L-phenylalanine <=> NH4(+) + keto-phenylpyruvate + hydrogen peroxide in the intracellular. L-Phenylalanine:oxygen oxidoreductase (deaminating) (EC 1.4.3.2), encoded by Haur_3670 or Haur_4535.
- 2-oxoglutarate + L-phenylalanine <=> keto-phenylpyruvate + L-glutamate in the intracellular. L-Phenylalanine:2-oxoglutarate aminotransferase (EC 2.6.1.1, 2.6.1.24, 2.6.1.42, 2.6.1.5, 2.6.1.57, 2.6.1.58, 2.6.1.60, 2.6.1.7, 2.6.1.9), encoded by Haur_4535 or Haur_3670.
- pyruvate + L-phenylalanine <=> keto-phenylpyruvate + L-alanine zwitterion in the intracellular. L-phenylalanine:pyruvate aminotransferase (EC 2.6.1.58), encoded by Haur_3670 or Haur_4535.
- 5,6,7,8-tetrahydrobiopterin + dioxygen + L-phenylalanine <=> H2O + D-erythro-7,8-dihydrobiopterin + L-tyrosine zwitterion in the intracellular. L-Phenylalanine,tetrahydrobiopterin:oxygen oxidoreductase (4-hydroxylating) (EC 1.14.16.1), encoded by Haur_3847.
- H2O + 2-(1,2-epoxy-1,2-dihydrophenyl)acetyl-CoA + NADP(+) <=> H(+) + dioxygen + phenylacetyl-CoA(4-) + NADPH in the intracellular. phenylacetyl-CoA:oxygen oxidoreductase (1,2-epoxidizing) (EC 1.14.13.149), no gene assigned.
- diphosphate(3-) + AMP + phenylacetyl-CoA(4-) <=> CoA + ATP + phenylacetate in the intracellular. Phenylacetate:CoA ligase (EC 6.2.1.-, 6.2.1.30), encoded by Haur_0374.
- H2O + phenylacetyl-CoA(4-) <=> H(+) + CoA + phenylacetate in the intracellular. R09840 (EC 3.1.2.-), encoded by Haur_0904.
- oxepin-CoA <=> 2-(1,2-epoxy-1,2-dihydrophenyl)acetyl-CoA in the intracellular. 2-(1,2-epoxy-1,2-dihydrophenyl)acetyl-CoA isomerase (EC 5.3.3.18), encoded by Haur_4241 or MetaCyc_GHYA_1224_MONOMER.
- CoA + 3-oxoadipyl-CoA(5-) <=> acetyl-CoA(4-) + succinyl-CoA(5-) in the intracellular. Succinyl-CoA:acetyl-CoA C-acyltransferase (EC 2.3.1.-, 2.3.1.16, 2.3.1.174), encoded by Haur_4388 or Haur_4393.
- CoA + 3-oxo-5,6-dehydrosuberyl-CoA <=> acetyl-CoA(4-) + 2,3-didehydroadipoyl-CoA in the intracellular. R09839, encoded by Haur_4241.
- H2O + oxepin-CoA <=> 3-oxo-5,6-dehydrosuberyl-CoA semialdehyde in the intracellular. 2-oxepin-2(3H)-ylideneacetyl-CoA hydrolyase (EC 3.7.1.16), no gene assigned.
- H2O + 3-oxo-5,6-dehydrosuberyl-CoA semialdehyde + NADP(+) <=> 2 H(+) + 3-oxo-5,6-dehydrosuberyl-CoA + NADPH in the intracellular. 3-oxo-5,6-dehydrosuberyl-CoA semialdehyde:NADP+ oxidoreductase (EC 1.17.1.7), no gene assigned.
- benzoate + glycine <=> N-benzoylglycine + H2O in the intracellular. N-Benzoylglycine amidohydrolase (EC 3.5.1.32), encoded by MetaCyc_GHYA_4_MONOMER.